Fatty acid degradation - Emiliania huxleyi
KEGG pathway ehx00071
Organism: Emiliania huxleyi (Eukaryotes > Protists > other Eukaryota > Haptophyta)
Derived from the reference map by orthology, which does not show that the pathway is active here.
Class: Metabolism > Lipid metabolism

beta-Oxidation (module M00087, complete in this genome):
Step 1: Palmitoyl-CoA => trans-Hexadec-2-enoyl-CoA. Palmitoyl-CoA + FAD <=> trans-Hexadec-2-enoyl-CoA + FADH2 (R01279, EC 1.3.3.6, 1.3.8.8). Catalysed by acyl-CoA oxidase: EMIHUDRAFT_436719, EMIHUDRAFT_440481; long-chain-acyl-CoA dehydrogenase: EMIHUDRAFT_360281.
Step 2: trans-Hexadec-2-enoyl-CoA <=> (S)-3-Hydroxyhexadecanoyl-CoA. (S)-3-Hydroxyhexadecanoyl-CoA <=> trans-Hexadec-2-enoyl-CoA + H2O (R04738, EC 4.2.1.17). Catalysed by enoyl-CoA hydratase / long-chain 3-hydroxyacyl-CoA dehydrogenase: EMIHUDRAFT_239062, EMIHUDRAFT_436024, EMIHUDRAFT_442209.
Step 3: (S)-3-Hydroxyhexadecanoyl-CoA <=> 3-Oxopalmitoyl-CoA. (S)-3-Hydroxyhexadecanoyl-CoA + NAD+ <=> 3-Oxopalmitoyl-CoA + NADH + H+ (R04737, EC 1.1.1.211). Catalysed by enoyl-CoA hydratase / long-chain 3-hydroxyacyl-CoA dehydrogenase: EMIHUDRAFT_239062, EMIHUDRAFT_436024, EMIHUDRAFT_442209.
Step 4: 3-Oxopalmitoyl-CoA <=> Tetradecanoyl-CoA + Acetyl-CoA. Tetradecanoyl-CoA + Acetyl-CoA <=> CoA + 3-Oxopalmitoyl-CoA (R03991, EC 2.3.1.16). Catalysed by acetyl-CoA acyltransferase: EMIHUDRAFT_434807, ACAT1 (EMIHUDRAFT_445047).
Step 5: Tetradecanoyl-CoA => trans-Tetradec-2-enoyl-CoA. Tetradecanoyl-CoA + FAD <=> trans-Tetradec-2-enoyl-CoA + FADH2 (R03990, EC 1.3.3.6, 1.3.8.8). Catalysed by acyl-CoA oxidase: EMIHUDRAFT_436719, EMIHUDRAFT_440481; long-chain-acyl-CoA dehydrogenase: EMIHUDRAFT_360281.
Step 6: trans-Tetradec-2-enoyl-CoA <=> (S)-3-Hydroxytetradecanoyl-CoA. (S)-3-Hydroxytetradecanoyl-CoA <=> trans-Tetradec-2-enoyl-CoA + H2O (R04740, EC 4.2.1.17). Catalysed by enoyl-CoA hydratase / long-chain 3-hydroxyacyl-CoA dehydrogenase: EMIHUDRAFT_239062, EMIHUDRAFT_436024, EMIHUDRAFT_442209.
Step 7: (S)-3-Hydroxytetradecanoyl-CoA <=> 3-Oxotetradecanoyl-CoA. (S)-3-Hydroxytetradecanoyl-CoA + NAD+ <=> 3-Oxotetradecanoyl-CoA + NADH (R04739, EC 1.1.1.211). Catalysed by enoyl-CoA hydratase / long-chain 3-hydroxyacyl-CoA dehydrogenase: EMIHUDRAFT_239062, EMIHUDRAFT_436024, EMIHUDRAFT_442209.
Step 8: 3-Oxotetradecanoyl-CoA <=> Lauroyl-CoA + Acetyl-CoA. Lauroyl-CoA + Acetyl-CoA <=> CoA + 3-Oxotetradecanoyl-CoA (R03858, EC 2.3.1.16). Catalysed by acetyl-CoA acyltransferase: EMIHUDRAFT_434807, ACAT1.
Step 9: Lauroyl-CoA => 2-trans-Dodecenoyl-CoA. Lauroyl-CoA + FAD <=> 2-trans-Dodecenoyl-CoA + FADH2 (R03857, EC 1.3.3.6, 1.3.8.8). Catalysed by acyl-CoA oxidase: EMIHUDRAFT_436719, EMIHUDRAFT_440481; long-chain-acyl-CoA dehydrogenase: EMIHUDRAFT_360281.
Step 10: 2-trans-Dodecenoyl-CoA <=> (S)-3-Hydroxydodecanoyl-CoA. (S)-3-Hydroxydodecanoyl-CoA <=> 2-trans-Dodecenoyl-CoA + H2O (R04170, EC 4.2.1.17). Catalysed by enoyl-CoA hydratase / long-chain 3-hydroxyacyl-CoA dehydrogenase: EMIHUDRAFT_239062, EMIHUDRAFT_436024, EMIHUDRAFT_442209.
Step 11: (S)-3-Hydroxydodecanoyl-CoA <=> 3-Oxododecanoyl-CoA. (S)-3-Hydroxydodecanoyl-CoA + NAD+ <=> 3-Oxododecanoyl-CoA + NADH + H+ (R04741, EC 1.1.1.211). Catalysed by enoyl-CoA hydratase / long-chain 3-hydroxyacyl-CoA dehydrogenase: EMIHUDRAFT_239062, EMIHUDRAFT_436024, EMIHUDRAFT_442209.
Step 12: 3-Oxododecanoyl-CoA <=> Decanoyl-CoA + Acetyl-CoA. Decanoyl-CoA + Acetyl-CoA <=> CoA + 3-Oxododecanoyl-CoA (R04742, EC 2.3.1.16). Catalysed by acetyl-CoA acyltransferase: EMIHUDRAFT_434807, ACAT1.
Step 13: Decanoyl-CoA => trans-Dec-2-enoyl-CoA. Decanoyl-CoA + FAD <=> trans-Dec-2-enoyl-CoA + FADH2 (R04754, EC 1.3.3.6, 1.3.8.8). Catalysed by acyl-CoA oxidase: EMIHUDRAFT_436719, EMIHUDRAFT_440481; long-chain-acyl-CoA dehydrogenase: EMIHUDRAFT_360281.
Step 14: trans-Dec-2-enoyl-CoA <=> (S)-Hydroxydecanoyl-CoA. (S)-Hydroxydecanoyl-CoA <=> trans-Dec-2-enoyl-CoA + H2O (R04744, EC 4.2.1.17). Catalysed by enoyl-CoA hydratase / long-chain 3-hydroxyacyl-CoA dehydrogenase: EMIHUDRAFT_239062, EMIHUDRAFT_436024, EMIHUDRAFT_442209.
Step 15: (S)-Hydroxydecanoyl-CoA <=> 3-Oxodecanoyl-CoA. (S)-Hydroxydecanoyl-CoA + NAD+ <=> 3-Oxodecanoyl-CoA + NADH + H+ (R04743, EC 1.1.1.211). Catalysed by enoyl-CoA hydratase / long-chain 3-hydroxyacyl-CoA dehydrogenase: EMIHUDRAFT_239062, EMIHUDRAFT_436024, EMIHUDRAFT_442209.
Step 16: 3-Oxodecanoyl-CoA <=> Octanoyl-CoA + Acetyl-CoA. Octanoyl-CoA + Acetyl-CoA <=> CoA + 3-Oxodecanoyl-CoA (R03778, EC 2.3.1.16). Catalysed by acetyl-CoA acyltransferase: EMIHUDRAFT_434807, ACAT1.
Step 17: Octanoyl-CoA => trans-Oct-2-enoyl-CoA. Octanoyl-CoA + FAD <=> trans-Oct-2-enoyl-CoA + FADH2 (R03777, EC 1.3.3.6, 1.3.8.8). Catalysed by acyl-CoA oxidase: EMIHUDRAFT_436719, EMIHUDRAFT_440481; long-chain-acyl-CoA dehydrogenase: EMIHUDRAFT_360281.
Step 18: trans-Oct-2-enoyl-CoA <=> (S)-3-Hydroxyoctanoyl-CoA. (S)-3-Hydroxyoctanoyl-CoA <=> trans-Oct-2-enoyl-CoA + H2O (R04746, EC 4.2.1.17). Catalysed by enoyl-CoA hydratase / long-chain 3-hydroxyacyl-CoA dehydrogenase: EMIHUDRAFT_239062, EMIHUDRAFT_436024, EMIHUDRAFT_442209.
Step 19: (S)-3-Hydroxyoctanoyl-CoA <=> 3-Oxooctanoyl-CoA. (S)-3-Hydroxyoctanoyl-CoA + NAD+ <=> 3-Oxooctanoyl-CoA + NADH + H+ (R04745, EC 1.1.1.211). Catalysed by enoyl-CoA hydratase / long-chain 3-hydroxyacyl-CoA dehydrogenase: EMIHUDRAFT_239062, EMIHUDRAFT_436024, EMIHUDRAFT_442209.
Step 20: 3-Oxooctanoyl-CoA <=> Hexanoyl-CoA + Acetyl-CoA. Hexanoyl-CoA + Acetyl-CoA <=> CoA + 3-Oxooctanoyl-CoA (R04747, EC 2.3.1.16). Catalysed by acetyl-CoA acyltransferase: EMIHUDRAFT_434807, ACAT1.
Step 21: Hexanoyl-CoA => trans-Hex-2-enoyl-CoA. Hexanoyl-CoA + FAD <=> trans-Hex-2-enoyl-CoA + FADH2 (R04751, EC 1.3.3.6, 1.3.8.1, 1.3.8.5, 1.3.8.8). Catalysed by acyl-CoA oxidase: EMIHUDRAFT_436719, EMIHUDRAFT_440481; butyryl-CoA dehydrogenase: EMIHUDRAFT_437926; long-chain-acyl-CoA dehydrogenase: EMIHUDRAFT_360281; short-chain 2-methylacyl-CoA dehydrogenase: EMIHUDRAFT_464665.
Step 22: trans-Hex-2-enoyl-CoA <=> (S)-Hydroxyhexanoyl-CoA. (S)-Hydroxyhexanoyl-CoA <=> trans-Hex-2-enoyl-CoA + H2O (R04749, EC 4.2.1.17). Catalysed by enoyl-CoA hydratase / long-chain 3-hydroxyacyl-CoA dehydrogenase: EMIHUDRAFT_239062, EMIHUDRAFT_436024, EMIHUDRAFT_442209.
Step 23: (S)-Hydroxyhexanoyl-CoA <=> 3-Oxohexanoyl-CoA. (S)-Hydroxyhexanoyl-CoA + NAD+ <=> 3-Oxohexanoyl-CoA + NADH + H+ (R04748, EC 1.1.1.211). Catalysed by enoyl-CoA hydratase / long-chain 3-hydroxyacyl-CoA dehydrogenase: EMIHUDRAFT_239062, EMIHUDRAFT_436024, EMIHUDRAFT_442209.
Step 24: 3-Oxohexanoyl-CoA <=> Butanoyl-CoA + Acetyl-CoA. Acetyl-CoA + Butanoyl-CoA <=> CoA + 3-Oxohexanoyl-CoA (R01177, EC 2.3.1.16, 2.3.1.9). Catalysed by acetyl-CoA C-acetyltransferase: EMIHUDRAFT_429040; acetyl-CoA acyltransferase: EMIHUDRAFT_434807, ACAT1.
Step 25: Butanoyl-CoA => Crotonoyl-CoA. Butanoyl-CoA + FAD <=> FADH2 + Crotonoyl-CoA (R01175, EC 1.3.3.6, 1.3.8.1). Catalysed by acyl-CoA oxidase: EMIHUDRAFT_436719, EMIHUDRAFT_440481; butyryl-CoA dehydrogenase: EMIHUDRAFT_437926; short-chain 2-methylacyl-CoA dehydrogenase: EMIHUDRAFT_464665.
Step 26: Crotonoyl-CoA <=> (S)-3-Hydroxybutanoyl-CoA. (S)-3-Hydroxybutanoyl-CoA <=> Crotonoyl-CoA + H2O (R03026, EC 4.2.1.17). Catalysed by enoyl-CoA hydratase / long-chain 3-hydroxyacyl-CoA dehydrogenase: EMIHUDRAFT_239062, EMIHUDRAFT_436024, EMIHUDRAFT_442209.
Step 27: (S)-3-Hydroxybutanoyl-CoA <=> Acetoacetyl-CoA. Reaction R01975. No gene is listed for this step.
Step 28: Acetoacetyl-CoA <=> Acetyl-CoA. 2 Acetyl-CoA <=> CoA + Acetoacetyl-CoA (R00238, EC 2.3.1.16, 2.3.1.9). Catalysed by acetyl-CoA C-acetyltransferase: EMIHUDRAFT_429040; acetyl-CoA acyltransferase: EMIHUDRAFT_434807, ACAT1.

Further reactions:
- Hexadecanoic acid <=> Palmitoyl-CoA. ATP + Hexadecanoic acid + CoA <=> AMP + Palmitoyl-CoA + Diphosphate (R01280, EC 6.2.1.3). Catalysed by long-chain-fatty-acid---CoA ligase: EMIHUDRAFT_197433, EMIHUDRAFT_225887, EMIHUDRAFT_308982, EMIHUDRAFT_353558, EMIHUDRAFT_418537, EMIHUDRAFT_459357, EMIHUDRAFT_469801, EMIHUDRAFT_74898; long-chain-fatty-acid---CoA ligase: LCFACS1 (EMIHUDRAFT_456684), EMIHUDRAFT_458886, EMIHUDRAFT_465241, EMIHUDRAFT_469039.
- L-Palmitoylcarnitine => Palmitoyl-CoA. Palmitoyl-CoA + L-Carnitine <=> CoA + L-Palmitoylcarnitine (R01923, EC 2.3.1.21). Catalysed by carnitine O-palmitoyltransferase 2: EMIHUDRAFT_468049.
- cis,cis-3,6-Dodecadienoyl-CoA <=> trans,cis-Lauro-2,6-dienoyl-CoA (R04756, EC 5.3.3.8). Catalysed by Delta3-Delta2-enoyl-CoA isomerase: EMIHUDRAFT_253022, EMIHUDRAFT_99752; Delta3-Delta2-enoyl-CoA isomerase: EMIHUDRAFT_434624, EMIHUDRAFT_445491, EMIHUDRAFT_528413.
- Primary alcohol <=> Aldehyde. Primary alcohol + NAD+ <=> Aldehyde + NADH + H+ (R00623, EC 1.1.1.1). Catalysed by S-(hydroxymethyl)glutathione dehydrogenase / alcohol dehydrogenase: EMIHUDRAFT_414461, EMIHUDRAFT_425928, EMIHUDRAFT_448149.
- Aldehyde <=> Fatty acid. Aldehyde + NAD+ + H2O <=> Fatty acid + NADH + H+ (R00631, EC 1.2.1.3). Catalysed by aldehyde dehydrogenase (NAD+): EMIHUDRAFT_441906, ALDH3 (EMIHUDRAFT_558114).

Modules complete in this genome:
- beta-Oxidation, acyl-CoA synthesis (M00086)
- beta-Oxidation (M00087)
